KDO(2)-lipid A biosynthesis in Enterovirga rhinocerotis

Class: Glycolipid biosynthesis. Proteins placed by automatic annotation (unreviewed entries).

Other members. Genes: acpP (EV668_3723, A0A4R7BV08)
